Organism: Luteimonas chenhongjianii 100111, genome GCF_002327105.1 (Gammaproteobacteria); 1 of 24 orthologous groups of one pathway present.

- PduO, Cob(II)alamin adenosyltransferase (COG2096; EC 2.5.1.17): CNR27_RS05830 (WP_096297348.1, 183 aa)
Not found in this genome: CysG (COG0007), CobF (COG2243), CobJ (COG1010), CobM (COG2875), CobK (COG2099), CobL (COG2241), CobL (COG2242), CobH (COG2082), CobB (COG1797), CobN (COG1429), CobT2 (COG4547), BtuR (COG2109), CobQ (COG1492), CbiB (COG1270), CobY (COG2266), CobU (COG2087), CobS (COG0368), CbiK (COG4822), SirB (COG2138), CbiG (COG2073), CbiD (COG1903), CobT (COG2038), CbiZ (COG1865)

Pathway or system: Cobalamine/B12 biosynthesis.
